Cysteine and methionine metabolism in Flavobacterium sp. S1
Subsystem of Flavobacterium_sp__S1_bc01__testmultiplegenomes_RAST_fbamodel_SEED_model (TheMEMOLab/SalmonMicrobialGenomeAtlas_SMGA), a genome-scale metabolic model of Flavobacterium sp. S1. It holds 15 reactions and 19 genes.
The model file names no subsystems; reactions are grouped by the subsystem or pathway that their identifiers have in BiGG, VMH, KEGG or MetaCyc, so a group may be only a fragment of its pathway.

1. acetyl CoA L serine O acetyltransferase, EC 2.3.1.30
   Acetyl-CoA + L-Serine -> CoA + O-Acetyl-L-serine  (cytosol_0)
   Genes: Flavobacterium_sp._S1_bc01__testmultiplegenomes.RAST.CDS.310

2. O3 acetyl L serine hydrogen sulfide 2 amino 2 carboxyethyltransferase, EC 2.5.1.47, 2.5.1.65
   H2S + O-Acetyl-L-serine -> Acetate + L-Cysteine  (cytosol_0)
   Genes: Flavobacterium_sp._S1_bc01__testmultiplegenomes.RAST.CDS.311

3. L Cysteine hydrogen sulfide lyase deaminating pyruvate forming, EC 4.1.99.1, 4.4.1.1, 4.4.1.28
   H2O + L-Cysteine -> NH3 + Pyruvate + H+ + H2S  (cytosol_0)
   Genes: Flavobacterium_sp._S1_bc01__testmultiplegenomes.RAST.CDS.1645

4. O4 succinyl L homoserine hydrogen sulfide S 3 amino 3 carboxypropyltransferase, EC 2.5.1.-, 2.5.1.48
   H2S + O-Succinyl-L-homoserine -> Succinate + Homocysteine  (cytosol_0)
   Genes: Flavobacterium_sp._S1_bc01__testmultiplegenomes.RAST.CDS.1021 or Flavobacterium_sp._S1_bc01__testmultiplegenomes.RAST.CDS.1016 or Flavobacterium_sp._S1_bc01__testmultiplegenomes.RAST.CDS.2951

5. O Succinyl L homoserine succinate lyase adding cysteine, EC 2.5.1.48, 4.2.99.9
   L-Cysteine + O-Succinyl-L-homoserine <-> Succinate + H+ + (2R)-2-azaniumyl-4-{[(2R)-2-azaniumyl-2-carboxylatoethyl]sulfanyl}butanoate  (cytosol_0)
   Genes: Flavobacterium_sp._S1_bc01__testmultiplegenomes.RAST.CDS.1021 or Flavobacterium_sp._S1_bc01__testmultiplegenomes.RAST.CDS.1016 or Flavobacterium_sp._S1_bc01__testmultiplegenomes.RAST.CDS.2951

6. 5 Methyltetrahydropteroyltri L glutamate L homocysteine S methyltransferase, EC 2.1.1.14
   Homocysteine + 5-Methyltetrahydropteroyltri-L-glutamate <-> L-Methionine + Tetrahydropteroyltri-L-glutamate  (cytosol_0)
   Genes: Flavobacterium_sp._S1_bc01__testmultiplegenomes.RAST.CDS.1834

7. ATP L methionine S adenosyltransferase, EC 2.5.1.6
   H2O + ATP + L-Methionine -> Phosphate + PPi + S-Adenosyl-L-methionine + H+  (cytosol_0)
   Genes: Flavobacterium_sp._S1_bc01__testmultiplegenomes.RAST.CDS.1022

8. L-methionine:oxidized-thioredoxin S-oxidoreductase, EC 1.8.4.13, 1.8.4.14
   H2O + L-Methionine + trdox <-> L-Methionine S-oxide + trdrd  (cytosol_0)
   Genes: Flavobacterium_sp._S1_bc01__testmultiplegenomes.RAST.CDS.206 or Flavobacterium_sp._S1_bc01__testmultiplegenomes.RAST.CDS.2563

9. O acetyl L homoserine acetate lyase L homocysteine forming
   H2S2O3 + O-Acetyl-L-homoserine + trdrd -> Acetate + H+ + Sulfite + Homocysteine + trdox  (cytosol_0)
   Genes: Flavobacterium_sp._S1_bc01__testmultiplegenomes.RAST.CDS.1016 or Flavobacterium_sp._S1_bc01__testmultiplegenomes.RAST.CDS.1021 or Flavobacterium_sp._S1_bc01__testmultiplegenomes.RAST.CDS.2951

10. 5-Methyltetrahydrofolate:L-homocysteine S-methyltransferase, EC 2.1.1.13
   Homocysteine + 5-Methyltetrahydrofolate <-> L-Methionine + Tetrahydrofolate  (cytosol_0)
   Genes: Flavobacterium_sp._S1_bc01__testmultiplegenomes.RAST.CDS.1001 or Flavobacterium_sp._S1_bc01__testmultiplegenomes.RAST.CDS.1003

11. S-Adenosyl-L-homocysteine hydrolase, EC 3.3.1.1
   H2O + S-Adenosyl-homocysteine <-> Homocysteine + Adenosine  (cytosol_0)
   Genes: Flavobacterium_sp._S1_bc01__testmultiplegenomes.RAST.CDS.1872

12. O acetyl L homoserine hydrogen sulfide S 3 amino 3 carboxypropyltransferase, EC 2.5.1.49, 4.2.99.10
   H2S + O-Acetyl-L-homoserine -> Acetate + Homocysteine  (cytosol_0)
   Genes: Flavobacterium_sp._S1_bc01__testmultiplegenomes.RAST.CDS.1021 or Flavobacterium_sp._S1_bc01__testmultiplegenomes.RAST.CDS.1016 or Flavobacterium_sp._S1_bc01__testmultiplegenomes.RAST.CDS.2951

13. L-Cysteine:2-oxoglutarate aminotransferase, EC 2.6.1.1, 2.6.1.3
   2-Oxoglutarate + L-Cysteine <-> L-Glutamate + Mercaptopyruvate  (cytosol_0)
   Genes: Flavobacterium_sp._S1_bc01__testmultiplegenomes.RAST.CDS.2035 or Flavobacterium_sp._S1_bc01__testmultiplegenomes.RAST.CDS.2282 or Flavobacterium_sp._S1_bc01__testmultiplegenomes.RAST.CDS.992

14. ATP:S5-methyl-5-thio-D-ribose 1-phosphotransferase, EC 2.7.1.100
   ATP + 5-Methylthio-D-ribose -> ADP + H+ + methylthioribose-1-phosphate  (cytosol_0)
   Genes: Flavobacterium_sp._S1_bc01__testmultiplegenomes.RAST.CDS.208

15. S-Adenosylmethioninamine:putrescine 3-aminopropyltransferase, EC 2.5.1.16
   Putrescine + S-Adenosylmethioninamine -> H+ + 5-Methylthioadenosine + Spermidine  (cytosol_0)
   Genes: Flavobacterium_sp._S1_bc01__testmultiplegenomes.RAST.CDS.3401 or Flavobacterium_sp._S1_bc01__testmultiplegenomes.RAST.CDS.3400

Genes: Flavobacterium_sp._S1_bc01__testmultiplegenomes.RAST.CDS.310, Flavobacterium_sp._S1_bc01__testmultiplegenomes.RAST.CDS.311, Flavobacterium_sp._S1_bc01__testmultiplegenomes.RAST.CDS.1021, Flavobacterium_sp._S1_bc01__testmultiplegenomes.RAST.CDS.1016, Flavobacterium_sp._S1_bc01__testmultiplegenomes.RAST.CDS.2951, Flavobacterium_sp._S1_bc01__testmultiplegenomes.RAST.CDS.1834, Flavobacterium_sp._S1_bc01__testmultiplegenomes.RAST.CDS.1645, Flavobacterium_sp._S1_bc01__testmultiplegenomes.RAST.CDS.1022, Flavobacterium_sp._S1_bc01__testmultiplegenomes.RAST.CDS.2035, Flavobacterium_sp._S1_bc01__testmultiplegenomes.RAST.CDS.2282, Flavobacterium_sp._S1_bc01__testmultiplegenomes.RAST.CDS.992, Flavobacterium_sp._S1_bc01__testmultiplegenomes.RAST.CDS.208, Flavobacterium_sp._S1_bc01__testmultiplegenomes.RAST.CDS.206, Flavobacterium_sp._S1_bc01__testmultiplegenomes.RAST.CDS.2563, Flavobacterium_sp._S1_bc01__testmultiplegenomes.RAST.CDS.1001, Flavobacterium_sp._S1_bc01__testmultiplegenomes.RAST.CDS.1003, Flavobacterium_sp._S1_bc01__testmultiplegenomes.RAST.CDS.3401, Flavobacterium_sp._S1_bc01__testmultiplegenomes.RAST.CDS.3400, Flavobacterium_sp._S1_bc01__testmultiplegenomes.RAST.CDS.1872